Organism: Listeria grayi DSM 20601. Proteins placed by automatic annotation (unreviewed entries).

Other members. Genes: lspA (HMPREF0556_11180, D7UY69)

Pathway: lipoprotein biosynthesis (signal peptide cleavage) (protein modification) in Listeria grayi DSM 20601.
